Organism: Pontibacter qinzhouensis. Proteins placed by automatic annotation (unreviewed entries).

Sub-pathway: (S)-tetrahydrodipicolinate from L-aspartate
Step 1 of 4: aspartate kinase (EC 2.7.2.4). Genes: FVR03_06260 (A0A5C8KA35), FVR03_01750 (A0A5C8KCZ3)
  L-aspartate + ATP = 4-phospho-L-aspartate + ADP [RHEA:23776]
Step 1 of 4: aspartate kinase (EC 2.7.2.4); homoserine dehydrogenase (EC 1.1.1.3). Genes: thrA (FVR03_14150, A0A5C8K1Q0)
  L-aspartate + ATP = 4-phospho-L-aspartate + ADP [RHEA:23776]
  L-homoserine + NAD(+) = L-aspartate 4-semialdehyde + NADH + H(+) [RHEA:15757]
  L-homoserine + NADP(+) = L-aspartate 4-semialdehyde + NADPH + H(+) [RHEA:15761]
Step 1 of 4: aspartate kinase (EC 2.7.2.4); homoserine dehydrogenase (EC 1.1.1.3). Genes: thrA (FVR03_14140, A0A5C8K537)
  L-aspartate + ATP = 4-phospho-L-aspartate + ADP [RHEA:23776]
  L-homoserine + NADP(+) = L-aspartate 4-semialdehyde + NADPH + H(+) [RHEA:15761]
  L-homoserine + NAD(+) = L-aspartate 4-semialdehyde + NADH + H(+) [RHEA:15757]
Step 2 of 4: aspartate-semialdehyde dehydrogenase (EC 1.2.1.11). Genes: asd (FVR03_13360, A0A5C8K245)
  L-aspartate 4-semialdehyde + phosphate + NADP(+) = 4-phospho-L-aspartate + NADPH + H(+) [RHEA:24284]
Step 3 of 4: 4-hydroxy-tetrahydrodipicolinate synthase (EC 4.3.3.7). Genes: dapA (FVR03_21370, A0A5C8J0A6)
  L-aspartate 4-semialdehyde + pyruvate = (2S,4S)-4-hydroxy-2,3,4,5-tetrahydrodipicolinate + H2O + H(+) [RHEA:34171]

Sub-pathway: DL-2,6-diaminopimelate from LL-2,6-diaminopimelate
Step 1 of 1: diaminopimelate epimerase (EC 5.1.1.7). Genes: dapF (FVR03_04225, A0A5C8KE38)
  (2S,6S)-2,6-diaminopimelate = meso-2,6-diaminopimelate [RHEA:15393]

Sub-pathway: L-lysine from DL-2,6-diaminopimelate
Step 1 of 1: diaminopimelate decarboxylase (EC 4.1.1.20). Genes: lysA (FVR03_06255, A0A5C8KBZ7)
  meso-2,6-diaminopimelate + H(+) = L-lysine + CO2 [RHEA:15101]

Pathway: L-lysine biosynthesis via DAP pathway (amino-acid biosynthesis) in Pontibacter qinzhouensis.
